A KEGG organism pathway
Organism: Oxyplasma meridianum (Prokaryotes > Archaea > Thermoplasmatota > Oxyplasma)
The steps and any description are KEGG's general ones. This genome's genes are matched to them by orthology.
Only part of this genome's gene assignments is listed here.

Reaction sequence 1 (genes listed for only part of it):
(1) 5-Phospho-alpha-D-ribose 1-diphosphate + L-Glutamine => 5-Phosphoribosylamine. 5-Phosphoribosylamine + Diphosphate + L-Glutamate <=> L-Glutamine + 5-Phospho-alpha-D-ribose 1-diphosphate + H2O (R01072, EC 2.4.2.14). Catalysed by amidophosphoribosyltransferase: purF (OXIME_001249).
(2) 5-Phosphoribosylamine => 5'-Phosphoribosylglycinamide. ATP + 5-Phosphoribosylamine + Glycine <=> ADP + Orthophosphate + 5'-Phosphoribosylglycinamide (R04144, EC 6.3.4.13). Catalysed by phosphoribosylamine---glycine ligase: purD (OXIME_000457).
(3) 5'-Phosphoribosylglycinamide => 5'-Phosphoribosyl-N-formylglycinamide. 10-Formyltetrahydrofolate + 5'-Phosphoribosylglycinamide <=> Tetrahydrofolate + 5'-Phosphoribosyl-N-formylglycinamide (R04325, EC 2.1.2.2). Catalysed by phosphoribosylglycinamide formyltransferase 1: purN (OXIME_001470).
(4) 5'-Phosphoribosyl-N-formylglycinamide => 2-(Formamido)-N1-(5'-phosphoribosyl)acetamidine. ATP + 5'-Phosphoribosyl-N-formylglycinamide + L-Glutamine + H2O <=> ADP + Orthophosphate + 2-(Formamido)-N1-(5'-phosphoribosyl)acetamidine + L-Glutamate (R04463, EC 6.3.5.3). Catalysed by phosphoribosylformylglycinamidine synthase subunit PurS: purS (OXIME_000888); phosphoribosylformylglycinamidine synthase subunit PurQ / glutaminase: purQ (OXIME_001005); phosphoribosylformylglycinamidine synthase subunit PurL: purL (OXIME_000887).
(5) 2-(Formamido)-N1-(5'-phosphoribosyl)acetamidine => Aminoimidazole ribotide. ATP + 2-(Formamido)-N1-(5'-phosphoribosyl)acetamidine <=> ADP + Orthophosphate + Aminoimidazole ribotide (R04208, EC 6.3.3.1). Catalysed by phosphoribosylformylglycinamidine cyclo-ligase: purM (OXIME_001501).
(6) Aminoimidazole ribotide => 5-Carboxyamino-1-(5-phospho-D-ribosyl)imidazole. Reaction R07404.
(7) 5-Carboxyamino-1-(5-phospho-D-ribosyl)imidazole <=> 1-(5-Phospho-D-ribosyl)-5-amino-4-imidazolecarboxylate (R07405, EC 5.4.99.18). Catalysed by 5-(carboxyamino)imidazole ribonucleotide mutase: purE (OXIME_001393).
(8) 1-(5-Phospho-D-ribosyl)-5-amino-4-imidazolecarboxylate <=> 1-(5'-Phosphoribosyl)-5-amino-4-(N-succinocarboxamide)-imidazole. Reaction R04591.
(9) 1-(5'-Phosphoribosyl)-5-amino-4-(N-succinocarboxamide)-imidazole <=> 1-(5'-Phosphoribosyl)-5-amino-4-imidazolecarboxamide. 1-(5'-Phosphoribosyl)-5-amino-4-(N-succinocarboxamide)-imidazole <=> Fumarate + 1-(5'-Phosphoribosyl)-5-amino-4-imidazolecarboxamide (R04559, EC 4.3.2.2). Catalysed by adenylosuccinate lyase: purB (OXIME_000899).
(10) 1-(5'-Phosphoribosyl)-5-amino-4-imidazolecarboxamide => 1-(5'-Phosphoribosyl)-5-formamido-4-imidazolecarboxamide. 10-Formyltetrahydrofolate + 1-(5'-Phosphoribosyl)-5-amino-4-imidazolecarboxamide <=> Tetrahydrofolate + 1-(5'-Phosphoribosyl)-5-formamido-4-imidazolecarboxamide (R04560, EC 2.1.2.3). Catalysed by phosphoribosylaminoimidazolecarboxamide formyltransferase / IMP cyclohydrolase: purH (OXIME_000003).
(11) 1-(5'-Phosphoribosyl)-5-formamido-4-imidazolecarboxamide <=> IMP. IMP + H2O <=> 1-(5'-Phosphoribosyl)-5-formamido-4-imidazolecarboxamide (R01127, EC 3.5.4.10). Catalysed by phosphoribosylaminoimidazolecarboxamide formyltransferase / IMP cyclohydrolase: purH.

Reaction sequence 2 (genes listed for only part of it):
(1) IMP => N6-(1,2-Dicarboxyethyl)-AMP. Reaction R01135.
(2) N6-(1,2-Dicarboxyethyl)-AMP => AMP. N6-(1,2-Dicarboxyethyl)-AMP <=> Fumarate + AMP (R01083, EC 4.3.2.2). Catalysed by adenylosuccinate lyase: purB.
(3) AMP <=> ADP. Reaction R00127 or R00333.
(4) ADP <=> ATP. ATP + NDP <=> ADP + Nucleoside triphosphate (R00331, EC 2.7.4.6). Catalysed by nucleoside-diphosphate kinase: ndk (OXIME_000506).

Reaction sequence 3 (genes listed for only part of it):
(1) IMP => Xanthosine 5'-phosphate. IMP + NAD+ + H2O <=> Xanthosine 5'-phosphate + NADH + H+ (R01130, EC 1.1.1.205). Catalysed by IMP dehydrogenase: guaB (OXIME_001357).
(2) Xanthosine 5'-phosphate => GMP. Reaction R01230 or R01231.
(3) GMP <=> GDP. Reaction R00332.
(4) GDP <=> GTP. ATP + GDP <=> ADP + GTP (R00330, EC 2.7.4.6). Catalysed by nucleoside-diphosphate kinase: ndk.

Further reactions:
- D-Ribose 5-phosphate => 5-Phospho-alpha-D-ribose 1-diphosphate. ATP + D-Ribose 5-phosphate <=> AMP + 5-Phospho-alpha-D-ribose 1-diphosphate (R01049, EC 2.7.6.1). Catalysed by ribose-phosphate pyrophosphokinase: OXIME_001613.
- dADP <=> dATP. ATP + dADP <=> ADP + dATP (R01137, EC 2.7.4.6). Catalysed by nucleoside-diphosphate kinase: ndk.
- ATP => ADP. ATP + H2O <=> ADP + Orthophosphate (R00086, EC 3.6.1.15). Catalysed by nucleoside-triphosphatase: OXIME_000877.
- dGDP <=> dGTP. ATP + dGDP <=> ADP + dGTP (R01857, EC 2.7.4.6). Catalysed by nucleoside-diphosphate kinase: ndk.
- N6-Succino-2-amino-2'-deoxyadenylate => dZMP. N6-Succino-2-amino-2'-deoxyadenylate <=> dZMP + Fumarate (R12851, EC 4.3.2.2). Catalysed by adenylosuccinate lyase: purB.
- dZDP => dZTP. dZDP + ATP <=> dZTP + ADP (R12853, EC 2.7.4.6). Catalysed by nucleoside-diphosphate kinase: ndk.
- ITP => IDP. ITP + H2O <=> IDP + Orthophosphate (R00719, EC 3.6.1.73). Catalysed by inosine/xanthosine triphosphatase: OXIME_000938.
- IDP <=> ITP. ATP + IDP <=> ADP + ITP (R00722, EC 2.7.4.6). Catalysed by nucleoside-diphosphate kinase: ndk.
- alpha-D-Ribose 1-phosphate <=> D-Ribose 5-phosphate (R01057, EC 5.4.2.2). Catalysed by phosphomannomutase / phosphoglucomutase: glmM (OXIME_000398).
- dIDP <=> dITP. ATP + dIDP <=> ADP + dITP (R03530, EC 2.7.4.6). Catalysed by nucleoside-diphosphate kinase: ndk.

Name of this pathway: Purine metabolism - Oxyplasma meridianum
KEGG pathway omr00230
Class: Metabolism > Nucleotide metabolism

Modules complete in this genome:
- De novo purine biosynthesis, PRPP + glutamine => IMP (M00048)
- Adenine ribonucleotide biosynthesis, IMP => ADP,ATP (M00049)
- PRPP biosynthesis, ribose-5P => PRPP (M00005)
